Organism: Rhizobacter gummiphilus. Proteins placed by automatic annotation (unreviewed entries).

Member: ethanolamine ammonia-lyase (EC 4.3.1.7). Genes: eutC (A4W93_00420, A0A1W6L2K2), eutB (A4W93_00425, A0A1W6L2Q4)
  ethanolamine = acetaldehyde + NH4(+) [RHEA:15313]

Pathway: ethanolamine degradation (amine and polyamine degradation) in Rhizobacter gummiphilus.
